Pathway: Purine metabolism - Tenacibaculum todarodis
KEGG pathway ten00230
Organism: Tenacibaculum todarodis (Prokaryotes > Bacteria > Bacteroidota > Tenacibaculum)
Genes are placed on KEGG's reference pathway by orthology. The organism may not use every step.
Only part of this genome's gene assignments is listed here.
Class: Metabolism > Nucleotide metabolism

## De novo purine biosynthesis, PRPP + glutamine => IMP (module M00048, complete in this genome)
1. 5-Phospho-alpha-D-ribose 1-diphosphate + L-Glutamine => 5-Phosphoribosylamine. 5-Phosphoribosylamine + Diphosphate + L-Glutamate <=> L-Glutamine + 5-Phospho-alpha-D-ribose 1-diphosphate + H2O (R01072, EC 2.4.2.14). Catalysed by amidophosphoribosyltransferase: LPB136_10455.
2. 5-Phosphoribosylamine => 5'-Phosphoribosylglycinamide. ATP + 5-Phosphoribosylamine + Glycine <=> ADP + Orthophosphate + 5'-Phosphoribosylglycinamide (R04144, EC 6.3.4.13). Catalysed by phosphoribosylamine---glycine ligase: LPB136_10960.
3. 5'-Phosphoribosylglycinamide => 5'-Phosphoribosyl-N-formylglycinamide. 10-Formyltetrahydrofolate + 5'-Phosphoribosylglycinamide <=> Tetrahydrofolate + 5'-Phosphoribosyl-N-formylglycinamide (R04325, EC 2.1.2.2). Catalysed by phosphoribosylglycinamide formyltransferase 1: LPB136_12170.
4. 5'-Phosphoribosyl-N-formylglycinamide => 2-(Formamido)-N1-(5'-phosphoribosyl)acetamidine. ATP + 5'-Phosphoribosyl-N-formylglycinamide + L-Glutamine + H2O <=> ADP + Orthophosphate + 2-(Formamido)-N1-(5'-phosphoribosyl)acetamidine + L-Glutamate (R04463, EC 6.3.5.3). Catalysed by phosphoribosylformylglycinamidine synthase: LPB136_02875.
5. 2-(Formamido)-N1-(5'-phosphoribosyl)acetamidine => Aminoimidazole ribotide. ATP + 2-(Formamido)-N1-(5'-phosphoribosyl)acetamidine <=> ADP + Orthophosphate + Aminoimidazole ribotide (R04208, EC 6.3.3.1). Catalysed by phosphoribosylformylglycinamidine cyclo-ligase: LPB136_06790.
6. Aminoimidazole ribotide => 5-Carboxyamino-1-(5-phospho-D-ribosyl)imidazole. ATP + Aminoimidazole ribotide + HCO3- <=> ADP + Orthophosphate + 5-Carboxyamino-1-(5-phospho-D-ribosyl)imidazole (R07404, EC 6.3.4.18). Catalysed by 5-(carboxyamino)imidazole ribonucleotide synthase: LPB136_08370.
7. 5-Carboxyamino-1-(5-phospho-D-ribosyl)imidazole <=> 1-(5-Phospho-D-ribosyl)-5-amino-4-imidazolecarboxylate (R07405, EC 5.4.99.18). Catalysed by 5-(carboxyamino)imidazole ribonucleotide mutase: LPB136_08375.
8. 1-(5-Phospho-D-ribosyl)-5-amino-4-imidazolecarboxylate <=> 1-(5'-Phosphoribosyl)-5-amino-4-(N-succinocarboxamide)-imidazole. ATP + 1-(5-Phospho-D-ribosyl)-5-amino-4-imidazolecarboxylate + L-Aspartate <=> ADP + Orthophosphate + 1-(5'-Phosphoribosyl)-5-amino-4-(N-succinocarboxamide)-imidazole (R04591, EC 6.3.2.6). Catalysed by phosphoribosylaminoimidazole-succinocarboxamide synthase: LPB136_05585.
9. 1-(5'-Phosphoribosyl)-5-amino-4-(N-succinocarboxamide)-imidazole <=> 1-(5'-Phosphoribosyl)-5-amino-4-imidazolecarboxamide. 1-(5'-Phosphoribosyl)-5-amino-4-(N-succinocarboxamide)-imidazole <=> Fumarate + 1-(5'-Phosphoribosyl)-5-amino-4-imidazolecarboxamide (R04559, EC 4.3.2.2). Catalysed by adenylosuccinate lyase: LPB136_02200.
10. 1-(5'-Phosphoribosyl)-5-amino-4-imidazolecarboxamide => 1-(5'-Phosphoribosyl)-5-formamido-4-imidazolecarboxamide. 10-Formyltetrahydrofolate + 1-(5'-Phosphoribosyl)-5-amino-4-imidazolecarboxamide <=> Tetrahydrofolate + 1-(5'-Phosphoribosyl)-5-formamido-4-imidazolecarboxamide (R04560, EC 2.1.2.3). Catalysed by phosphoribosylaminoimidazolecarboxamide formyltransferase / IMP cyclohydrolase: LPB136_07575.
11. 1-(5'-Phosphoribosyl)-5-formamido-4-imidazolecarboxamide <=> IMP. IMP + H2O <=> 1-(5'-Phosphoribosyl)-5-formamido-4-imidazolecarboxamide (R01127, EC 3.5.4.10). Catalysed by phosphoribosylaminoimidazolecarboxamide formyltransferase / IMP cyclohydrolase: LPB136_07575.

## Guanine ribonucleotide biosynthesis, IMP => GDP,GTP (module M00050, complete in this genome)
1. IMP => Xanthosine 5'-phosphate. IMP + NAD+ + H2O <=> Xanthosine 5'-phosphate + NADH + H+ (R01130, EC 1.1.1.205). Catalysed by IMP dehydrogenase: LPB136_03075.
2. Xanthosine 5'-phosphate => GMP. ATP + Xanthosine 5'-phosphate + Ammonia <=> AMP + Diphosphate + GMP (R01230, EC 6.3.5.2). Catalysed by GMP synthase (glutamine-hydrolysing): LPB136_06515. Alternatively: ATP + Xanthosine 5'-phosphate + L-Glutamine + H2O <=> AMP + Diphosphate + GMP + L-Glutamate (R01231, EC 6.3.5.2). Catalysed by GMP synthase (glutamine-hydrolysing): LPB136_06515.
3. GMP <=> GDP. ATP + GMP <=> ADP + GDP (R00332, EC 2.7.4.8). Catalysed by guanylate kinase: LPB136_10080.
4. GDP <=> GTP. ATP + GDP <=> ADP + GTP (R00330, EC 2.7.4.6). Catalysed by nucleoside-diphosphate kinase: LPB136_02705.

## Adenine ribonucleotide biosynthesis, IMP => ADP,ATP (module M00049, complete in this genome)
1. IMP => N6-(1,2-Dicarboxyethyl)-AMP. GTP + IMP + L-Aspartate <=> GDP + Orthophosphate + N6-(1,2-Dicarboxyethyl)-AMP (R01135, EC 6.3.4.4). Catalysed by adenylosuccinate synthase: LPB136_04165.
2. N6-(1,2-Dicarboxyethyl)-AMP => AMP. N6-(1,2-Dicarboxyethyl)-AMP <=> Fumarate + AMP (R01083, EC 4.3.2.2). Catalysed by adenylosuccinate lyase: LPB136_02200.
3. AMP <=> ADP. ATP + AMP <=> 2 ADP (R00127, EC 2.7.4.3). Catalysed by adenylate kinase: LPB136_07165.
4. ADP <=> ATP. ATP + NDP <=> ADP + Nucleoside triphosphate (R00331, EC 2.7.4.6). Catalysed by nucleoside-diphosphate kinase: LPB136_02705.

## Deoxyribonucleotide biosynthesis, ADP/GDP/CDP/UDP => dATP/dGTP/dCTP/dUTP (module M00053, complete in this genome)
1. ADP => dADP. dADP + Thioredoxin disulfide + H2O <=> Thioredoxin + ADP (R02017, EC 1.17.4.1). Catalysed by ribonucleoside-diphosphate reductase alpha chain: LPB136_10365; ribonucleoside-diphosphate reductase beta chain: LPB136_10370.
2. dADP <=> dATP. ATP + dADP <=> ADP + dATP (R01137, EC 2.7.4.6). Catalysed by nucleoside-diphosphate kinase: LPB136_02705.
3. New starting compound: GDP => dGDP. dGDP + Thioredoxin disulfide + H2O <=> GDP + Thioredoxin (R02019, EC 1.17.4.1). Catalysed by ribonucleoside-diphosphate reductase alpha chain: LPB136_10365; ribonucleoside-diphosphate reductase beta chain: LPB136_10370.
4. dGDP <=> dGTP. ATP + dGDP <=> ADP + dGTP (R01857, EC 2.7.4.6). Catalysed by nucleoside-diphosphate kinase: LPB136_02705.
5. New starting compound: CDP => dCDP. dCDP + Thioredoxin disulfide + H2O <=> Thioredoxin + CDP (R02024, EC 1.17.4.1). Catalysed by ribonucleoside-diphosphate reductase alpha chain: LPB136_10365; ribonucleoside-diphosphate reductase beta chain: LPB136_10370.
6. dCDP => dCTP. ATP + dCDP <=> ADP + dCTP (R02326, EC 2.7.4.6). Catalysed by nucleoside-diphosphate kinase: LPB136_02705.
7. New starting compound: UDP => dUDP. dUDP + Thioredoxin disulfide + H2O <=> Thioredoxin + UDP (R02018, EC 1.17.4.1). Catalysed by ribonucleoside-diphosphate reductase alpha chain: LPB136_10365; ribonucleoside-diphosphate reductase beta chain: LPB136_10370.
8. dUDP => dUTP. ATP + dUDP <=> ADP + dUTP (R02331, EC 2.7.4.6). Catalysed by nucleoside-diphosphate kinase: LPB136_02705.

## Guanine ribonucleotide degradation, GMP => Urate (module M00959, complete in this genome)
1. GMP => Guanosine. GMP + H2O <=> Guanosine + Orthophosphate (R01227, EC 3.1.3.5). Catalysed by 5'/3'-nucleotidase: LPB136_08220.
2. Guanosine <=> Guanine. Guanosine + Orthophosphate <=> Guanine + alpha-D-Ribose 1-phosphate (R02147, EC 2.4.2.1). Catalysed by purine-nucleoside phosphorylase: LPB136_07875.
3. Guanine => Xanthine. Guanine + H2O <=> Xanthine + Ammonia (R01676, EC 3.5.4.3). Catalysed by guanine deaminase: LPB136_01660.
4. Xanthine => Urate. Xanthine + NAD+ + H2O <=> Urate + NADH + H+ (R02103, EC 1.17.1.4). Catalysed by xanthine dehydrogenase small subunit: LPB136_00710; xanthine dehydrogenase large subunit: LPB136_00705.

## Adenine ribonucleotide degradation, AMP => Urate (module M00958, partly present)
1. AMP => IMP. Reaction R00181.
2. IMP => Inosine. IMP + H2O <=> Inosine + Orthophosphate (R01126, EC 3.1.3.5). Catalysed by 5'/3'-nucleotidase: LPB136_08220.
3. From the substrate of step 1: AMP => Adenosine. AMP + H2O <=> Adenosine + Orthophosphate (R00183, EC 3.1.3.5). Catalysed by 5'/3'-nucleotidase: LPB136_08220.
4. Adenosine => Inosine. Reaction R01560.
5. Inosine <=> Hypoxanthine. Inosine + Orthophosphate <=> Hypoxanthine + alpha-D-Ribose 1-phosphate (R01863, EC 2.4.2.1). Catalysed by purine-nucleoside phosphorylase: LPB136_07875.
6. Hypoxanthine => Xanthine. Hypoxanthine + NAD+ + H2O <=> Xanthine + NADH + H+ (R01768, EC 1.17.1.4). Catalysed by xanthine dehydrogenase small subunit: LPB136_00710; xanthine dehydrogenase large subunit: LPB136_00705.
7. Xanthine => Urate. Reaction R02103 (LPB136_00710, LPB136_00705), as in step 4 of module M00959.

## Further reactions
* D-Ribose 5-phosphate => 5-Phospho-alpha-D-ribose 1-diphosphate. ATP + D-Ribose 5-phosphate <=> AMP + 5-Phospho-alpha-D-ribose 1-diphosphate (R01049, EC 2.7.6.1). Catalysed by ribose-phosphate pyrophosphokinase: LPB136_09910.
* Adenine => Hypoxanthine. Adenine + H2O <=> Hypoxanthine + Ammonia (R01244, EC 3.5.4.2). Catalysed by adenine deaminase: LPB136_08415.
* Adenine <=> Deoxyadenosine. Deoxyadenosine + Orthophosphate <=> Adenine + 2-Deoxy-D-ribose 1-phosphate (R02557, EC 2.4.2.1). Catalysed by purine-nucleoside phosphorylase: LPB136_07875.
* Deoxyadenosine => dAMP. ATP + Deoxyadenosine <=> ADP + dAMP (R02089, EC 2.7.1.76). Catalysed by deoxyadenosine/deoxycytidine kinase: LPB136_13035.
* dAMP <=> dADP. ATP + dAMP <=> ADP + dADP (R01547, EC 2.7.4.3). Catalysed by adenylate kinase: LPB136_07165.
* dAMP <=> Deoxyadenosine. dAMP + H2O <=> Deoxyadenosine + Orthophosphate (R02088, EC 3.1.3.5). Catalysed by 5'/3'-nucleotidase: LPB136_08220.
* Deoxyinosine <=> Hypoxanthine. Deoxyinosine + Orthophosphate <=> Hypoxanthine + 2-Deoxy-D-ribose 1-phosphate (R02748, EC 2.4.2.1). Catalysed by purine-nucleoside phosphorylase: LPB136_07875.
* Adenosine <=> Adenine. Adenosine + Orthophosphate <=> Adenine + alpha-D-Ribose 1-phosphate (R01561, EC 2.4.2.1). Catalysed by purine-nucleoside phosphorylase: LPB136_07875.
* Xanthosine 5'-phosphate => Xanthosine. Xanthosine 5'-phosphate + H2O <=> Xanthosine + Orthophosphate (R02719, EC 3.1.3.5). Catalysed by 5'/3'-nucleotidase: LPB136_08220.
* Xanthosine <=> Xanthine. Xanthosine + Orthophosphate <=> Xanthine + alpha-D-Ribose 1-phosphate (R02297, EC 2.4.2.1). Catalysed by purine-nucleoside phosphorylase: LPB136_07875.
* ATP => 3',5'-Cyclic AMP. ATP <=> 3',5'-Cyclic AMP + Diphosphate (R00089, EC 4.6.1.1). Catalysed by adenylate cyclase: LPB136_11950.
* dGTP => dGMP. dGTP + H2O <=> dGMP + Diphosphate (R01855, EC 3.6.1.-). Catalysed by XTP/dITP diphosphohydrolase: LPB136_02540.
* dGMP <=> Deoxyguanosine. dGMP + H2O <=> Deoxyguanosine + Orthophosphate (R01968, EC 3.1.3.5). Catalysed by 5'/3'-nucleotidase: LPB136_08220.
* dGMP <=> dGDP. ATP + dGMP <=> ADP + dGDP (R02090, EC 2.7.4.8). Catalysed by guanylate kinase: LPB136_10080.
* N6-Succino-2-amino-2'-deoxyadenylate => dZMP. N6-Succino-2-amino-2'-deoxyadenylate <=> dZMP + Fumarate (R12851, EC 4.3.2.2). Catalysed by adenylosuccinate lyase: LPB136_02200.
* dZMP => dZDP. dZMP + ATP <=> dZDP + ADP (R12852, EC 2.7.4.8). Catalysed by guanylate kinase: LPB136_10080.
* dZDP => dZTP. dZDP + ATP <=> dZTP + ADP (R12853, EC 2.7.4.6). Catalysed by nucleoside-diphosphate kinase: LPB136_02705.
* Deoxyguanosine <=> Guanine. Deoxyguanosine + Orthophosphate <=> Guanine + 2-Deoxy-D-ribose 1-phosphate (R01969, EC 2.4.2.1). Catalysed by purine-nucleoside phosphorylase: LPB136_07875.
* dGTP => Deoxyguanosine. dGTP + H2O <=> Deoxyguanosine + Triphosphate (R01856, EC 3.1.5.1). Catalysed by dGTPase: LPB136_10275.
* GTP => Guanosine 3'-diphosphate 5'-triphosphate. ATP + GTP <=> AMP + Guanosine 3'-diphosphate 5'-triphosphate (R00429, EC 2.7.6.5). Catalysed by GTP diphosphokinase / guanosine-3',5'-bis(diphosphate) 3'-diphosphatase: LPB136_04155.
* Guanosine 3'-diphosphate 5'-triphosphate <=> Guanosine 3',5'-bis(diphosphate). Guanosine 3'-diphosphate 5'-triphosphate + H2O <=> Guanosine 3',5'-bis(diphosphate) + Orthophosphate (R03409, EC 3.6.1.11, 3.6.1.40). Catalysed by exopolyphosphatase / guanosine-5'-triphosphate,3'-diphosphate pyrophosphatase: LPB136_06380.
* Guanosine 3',5'-bis(diphosphate) <=> GDP. Guanosine 3',5'-bis(diphosphate) + H2O <=> GDP + Diphosphate (R00336, EC 3.1.7.2). Catalysed by GTP diphosphokinase / guanosine-3',5'-bis(diphosphate) 3'-diphosphatase: LPB136_04155.
* GTP => 3',5'-Cyclic GMP. GTP <=> 3',5'-Cyclic GMP + Diphosphate (R00434, EC 4.6.1.1). Catalysed by adenylate cyclase: LPB136_11950.
* IDP <=> ITP. ATP + IDP <=> ADP + ITP (R00722, EC 2.7.4.6). Catalysed by nucleoside-diphosphate kinase: LPB136_02705.
* ITP => IMP. ITP + H2O <=> IMP + Diphosphate (R00720, EC 3.6.1.66). Catalysed by XTP/dITP diphosphohydrolase: LPB136_02540.
* alpha-D-Ribose 1-phosphate <=> D-Ribose 5-phosphate (R01057, EC 5.4.2.2). Catalysed by phosphoglucomutase: LPB136_02975.
* XTP => Xanthosine 5'-phosphate. XTP + H2O <=> Xanthosine 5'-phosphate + Diphosphate (R02720, EC 3.6.1.66). Catalysed by XTP/dITP diphosphohydrolase: LPB136_02540.
* dIDP <=> dITP. ATP + dIDP <=> ADP + dITP (R03530, EC 2.7.4.6). Catalysed by nucleoside-diphosphate kinase: LPB136_02705.
* dITP => 2'-Deoxyinosine 5'-phosphate. dITP + H2O <=> 2'-Deoxyinosine 5'-phosphate + Diphosphate (R03531, EC 3.6.1.66). Catalysed by XTP/dITP diphosphohydrolase: LPB136_02540.
* 3'-AMP => Adenosine. 3'-AMP + H2O <=> Adenosine + Orthophosphate (R01562, EC 3.1.3.6). Catalysed by 5'/3'-nucleotidase: LPB136_08220.
* Guanosine 3'-phosphate => Guanosine. Guanosine 3'-phosphate + H2O <=> Guanosine + Orthophosphate (R02148, EC 3.1.3.6). Catalysed by 5'/3'-nucleotidase: LPB136_08220.
* Sulfate => Adenylyl sulfate. ATP + Sulfate <=> Diphosphate + Adenylyl sulfate (R00529, EC 2.7.7.4). Catalysed by sulfate adenylyltransferase subunit 1: LPB136_13110; sulfate adenylyltransferase subunit 2: LPB136_13105.

## Modules complete in this genome
* De novo purine biosynthesis, PRPP + glutamine => IMP (M00048)
* Adenine ribonucleotide biosynthesis, IMP => ADP,ATP (M00049)
* Guanine ribonucleotide biosynthesis, IMP => GDP,GTP (M00050)
* Deoxyribonucleotide biosynthesis, ADP/GDP/CDP/UDP => dATP/dGTP/dCTP/dUTP (M00053)
* PRPP biosynthesis, ribose-5P => PRPP (M00005)
* Guanine ribonucleotide degradation, GMP => Urate (M00959)
